Organism: Brassica oleracea
Source: MapMan bin assignment (PLAZA 5.0)

Genes assigned to this bin (1):
- BolC6t37555H

MapMan bin: Coenzyme metabolism > chlorophyll metabolism > chlorophyll biosynthesis > Mg-protoporphyrin IX monomethylester cyclase complex > catalytic component CRD1
Identifier: 7.13.1.3.1
Parent bin: Coenzyme metabolism > chlorophyll metabolism > chlorophyll biosynthesis > Mg-protoporphyrin IX monomethylester cyclase complex
